Organism: Polynucleobacter tropicus. Proteins placed by automatic annotation (unreviewed entries).

Sub-pathway: D-glyceraldehyde 3-phosphate and glycerone phosphate from D-glucose
Step 2 of 4: glucose-6-phosphate isomerase (EC 5.3.1.9). Genes: pgi (DCO17_04565, A0A6M9PV54)
  alpha-D-glucose 6-phosphate = beta-D-fructose 6-phosphate [RHEA:11816]
Step 4 of 4: fructose-bisphosphate aldolase (EC 4.1.2.13). Genes: DCO17_09065 (A0A6M9Q7N8)
  beta-D-fructose 1,6-bisphosphate = D-glyceraldehyde 3-phosphate + dihydroxyacetone phosphate [RHEA:14729]

Sub-pathway: D-glyceraldehyde 3-phosphate from glycerone phosphate
Step 1 of 1: triose-phosphate isomerase (EC 5.3.1.1). Genes: tpiA (DCO17_04750, A0A6M9Q6P8)
  D-glyceraldehyde 3-phosphate = dihydroxyacetone phosphate [RHEA:18585]

Sub-pathway: pyruvate from D-glyceraldehyde 3-phosphate
Step 2 of 5: phosphoglycerate kinase (EC 2.7.2.3). Genes: pgk (DCO17_09075, A0A6M9Q2I4)
  (2R)-3-phosphoglycerate + ATP = (2R)-3-phospho-glyceroyl phosphate + ADP [RHEA:14801]
Step 3 of 5: phosphoglycerate mutase (2,3-diphosphoglycerate-dependent) (EC 5.4.2.11); phosphoglycerate mutase (2,3-diphosphoglycerate-independent) (EC 5.4.2.12). Genes: gpmA (DCO17_09700, A0A6M9Q5B4)
  (2R)-2-phosphoglycerate = (2R)-3-phosphoglycerate [RHEA:15901]
Step 4 of 5: phosphopyruvate hydratase (EC 4.2.1.11). Genes: eno (DCO17_05335, A0A6M9Q0C8)
  (2R)-2-phosphoglycerate = phosphoenolpyruvate + H2O [RHEA:10164]
Step 5 of 5: pyruvate kinase (EC 2.7.1.40). Genes: pyk (DCO17_09070, A0A6M9PSI4)
  pyruvate + ATP = phosphoenolpyruvate + ADP + H(+) [RHEA:18157]

Pathway: glycolysis (carbohydrate degradation) in Polynucleobacter tropicus.
